Organism: Alistipes dispar. Proteins placed by automatic annotation (unreviewed entries).

Sub-pathway: UMP from uridine
Step 1 of 1: uridine/cytidine kinase (EC 2.7.1.48). Genes: udk (A5CPEGH6_21630, A0A4Y1X3C1)
  uridine + ATP = UMP + ADP + H(+) [RHEA:16825]
  cytidine + ATP = CMP + ADP + H(+) [RHEA:24674]

Pathway: UMP biosynthesis via salvage pathway (pyrimidine metabolism) in Alistipes dispar.
